Glyoxylate cycle in Lentzea flaviverrucosa

Class: Carbohydrate metabolism. Proteins placed by automatic annotation (unreviewed entries).

Sub-pathway: (S)-malate from isocitrate
Step 2 of 2: malate synthase (EC 2.3.3.9). Genes: SAMN05216195_10666 (A0A1H9QYE4)
  glyoxylate + acetyl-CoA + H2O = (S)-malate + CoA + H(+) [RHEA:18181]
